Photosynthesis > calvin cycle > ribulose-1,5-bisphosphat carboxylase/oxygenase (RuBisCo) activity > RuBisCo regulation > ATP-dependent activase (RCA)
Glycine max, MapMan bin assignment (PLAZA 5.0)

Identifier: 1.2.1.3.2
Parent bin: Photosynthesis > calvin cycle > ribulose-1,5-bisphosphat carboxylase/oxygenase (RuBisCo) activity > RuBisCo regulation

Genes assigned to this bin (5):
- RCA03 (ribulose bisphosphate carboxylase/oxygenase activase 1, chloroplastic-like)
- RCA11 (ribulose bisphosphate carboxylase/oxygenase activase, chloroplastic-like)
- RCA14 (ribulose bisphosphate carboxylase/oxygenase activase 1, chloroplastic-like)
- RCAALPHA (ribulose bisphosphate carboxylase/oxygenase activase 1, chloroplastic-like)
- RCABETA (ribulose bisphosphate carboxylase/oxygenase activase, chloroplastic-like)
